MapMan bin: External stimuli response > virus > virus infection
Species: Vanilla planifolia
Database: MapMan bin assignment (PLAZA 5.0)
Identifier: 26.11.3
Parent bin: External stimuli response > virus
Child terms with annotated genes: External stimuli response > virus > virus infection > susceptibility factor (EXA1) (5); External stimuli response > virus > virus infection > resistance factor (BTR1) (2)

External stimuli response > virus > virus infection > susceptibility factor (EXA1) (5):
- HPP92_018700
- HPP92_018812
- HPP92_018813
- HPP92_024930
- HPP92_024939

External stimuli response > virus > virus infection > resistance factor (BTR1) (2):
HPP92_014722 HPP92_020767
